A KEGG organism pathway
Organism: Athalassotoga saccharophila (Prokaryotes > Bacteria > Thermotogota > Athalassotoga)
The steps and any description are KEGG's general ones. This genome's genes are matched to them by orthology.

Reaction sequence 1 (genes listed for only part of it):
Step 1: CO2 + D-Ribulose 1,5-bisphosphate => 3-Phospho-D-glycerate. Reaction R00024. No gene is listed for this step.
Step 2: 3-Phospho-D-glycerate => 3-Phospho-D-glyceroyl phosphate. ATP + 3-Phospho-D-glycerate <=> ADP + 3-Phospho-D-glyceroyl phosphate (R01512, EC 2.7.2.3). Catalysed by phosphoglycerate kinase: ATHSA_0802.
Step 3: 3-Phospho-D-glyceroyl phosphate => D-Glyceraldehyde 3-phosphate. D-Glyceraldehyde 3-phosphate + Orthophosphate + NAD+ <=> 3-Phospho-D-glyceroyl phosphate + NADH + H+ (R01061, EC 1.2.1.12). Catalysed by glyceraldehyde 3-phosphate dehydrogenase (phosphorylating): ATHSA_0803.
Step 4: D-Glyceraldehyde 3-phosphate <=> Glycerone phosphate (R01015, EC 5.3.1.1). Catalysed by triosephosphate isomerase (TIM): ATHSA_0801.
Step 5: D-Glyceraldehyde 3-phosphate + Glycerone phosphate => D-Fructose 1,6-bisphosphate. D-Fructose 1,6-bisphosphate <=> Glycerone phosphate + D-Glyceraldehyde 3-phosphate (R01068, EC 4.1.2.13). Catalysed by fructose-bisphosphate aldolase, class II: ATHSA_0839; fructose-bisphosphate aldolase, class I: ATHSA_0253.
Step 6: D-Fructose 1,6-bisphosphate => D-Fructose 6-phosphate. Reaction R00762. No gene is listed for this step.
Step 7: D-Fructose 6-phosphate + D-Glyceraldehyde 3-phosphate <=> D-Erythrose 4-phosphate + D-Xylulose 5-phosphate (R01067, EC 2.2.1.1). Catalysed by transketolase: ATHSA_0707, ATHSA_0915.
Step 8: D-Erythrose 4-phosphate + Glycerone phosphate => Sedoheptulose 1,7-bisphosphate. Sedoheptulose 1,7-bisphosphate <=> Glycerone phosphate + D-Erythrose 4-phosphate (R01829, EC 4.1.2.13). Catalysed by fructose-bisphosphate aldolase, class II: ATHSA_0839; fructose-bisphosphate aldolase, class I: ATHSA_0253.
Step 9: From the product of step 7: D-Erythrose 4-phosphate + D-Fructose 6-phosphate => Sedoheptulose 7-phosphate + D-Glyceraldehyde 3-phosphate. Sedoheptulose 7-phosphate + D-Glyceraldehyde 3-phosphate <=> D-Erythrose 4-phosphate + D-Fructose 6-phosphate (R08575, EC 2.2.1.2). Catalysed by transaldolase: ATHSA_0069.
Step 10: From the product of step 8: Sedoheptulose 1,7-bisphosphate => Sedoheptulose 7-phosphate. Reaction R01845. No gene is listed for this step.
Step 11: Sedoheptulose 7-phosphate + D-Glyceraldehyde 3-phosphate <=> D-Ribose 5-phosphate + D-Xylulose 5-phosphate (R01641, EC 2.2.1.1). Catalysed by transketolase: ATHSA_0707, ATHSA_0915.
Step 12: D-Ribose 5-phosphate <=> D-Ribulose 5-phosphate (R01056, EC 5.3.1.6). Catalysed by ribose 5-phosphate isomerase B: ATHSA_1130.
Step 13: From the product of step 11: D-Xylulose 5-phosphate => D-Ribulose 5-phosphate. D-Ribulose 5-phosphate <=> D-Xylulose 5-phosphate (R01529, EC 5.1.3.1). Catalysed by ribulose-phosphate 3-epimerase: ATHSA_1790.
Step 14: D-Ribulose 5-phosphate => D-Ribulose 1,5-bisphosphate. Reaction R01523. No gene is listed for this step.

Further reactions:
Pyruvate => Phosphoenolpyruvate. ATP + Pyruvate + Orthophosphate <=> AMP + Phosphoenolpyruvate + Diphosphate (R00206, EC 2.7.9.1). Catalysed by pyruvate, orthophosphate dikinase: ATHSA_0970.
Oxaloacetate => Phosphoenolpyruvate. ATP + Oxaloacetate <=> ADP + Phosphoenolpyruvate + CO2 (R00341, EC 4.1.1.49). Catalysed by phosphoenolpyruvate carboxykinase (ATP): ATHSA_1481.

The pathway described above: Carbon fixation in photosynthetic organisms - Athalassotoga saccharophila
KEGG pathway asac00710
Class: Metabolism > Energy metabolism
